Organism: Setaria italica

Inferred computationally, by protein orthology, from the curated rice pathway; names of forms and residue numbers follow that pathway's proteins.

Steps, following the curated links (steps without a link are placed after those that make their inputs):

1. Conversion of spermidine to spermine
Reaction: SPM + H2O2 + 3-aminopropionaldehyde => O2 + SPN + H2O
Takes place in: cytosol
Catalysed by: LOC101782987 [plasma membrane], spermine oxidase activity (EC 1.5.3.16)
Where:
  SPM = spermidine(3+)
  3-aminopropionaldehyde = 3-aminopropanal
  SPN = spermine(4+)

2. Conversion of spermine to spermidine
Reaction: SPN + O2 + H2O => SPM + H2O2 + 3-aminopropionaldehyde
Takes place in: cytosol
Catalysed by: Homologues of PAO6 [plasma membrane], spermine oxidase activity (EC 1.5.3.16)
Where:
  Homologues of PAO6 = any of LOC101771622, LOC101761085

3. Conversion of spermidine to 1,3-diaminopropane
Reaction: H2O + hydrogen acceptor + SPM => hydrogen donor + 4-aminobutanal + 1,3-diaminopropane
Takes place in: cytosol
Catalysed by: Homologues of PAO6 [plasma membrane], obsolete spermidine oxidase (propane-1,3-diamine-forming) activity (EC 1.5.3.14)
Where:
  1,3-diaminopropane = trimethylenediamine
Leads to: step 4

4. Conversion of 1,3-diaminopropane to 3-aminopropionaldehyde
Reaction: 1,3-diaminopropane + H2O + O2 => 3-aminopropionaldehyde + NH3 + H2O2
Takes place in: cytosol
Catalysed by: LOC101782360, primary methylamine oxidase activity (EC 1.4.3.21)
Leads to: step 5

5. Conversion of 3-aminopropionaldehyde to beta-alanine
Reaction: 3-aminopropionaldehyde + NAD(P)+ + H2O => b-Ala + NAD(P)H
Takes place in: cytosol
Catalysed by: Aldehyde dehydrogenase, aldehyde dehydrogenase (NAD+) activity (EC 1.2.1.3)
Where:
  NAD(P)+ = any of NAD+, NADP+
  b-Ala = beta-alanine zwitterion
  NAD(P)H = any of NADH, NADPH
  Aldehyde dehydrogenase = any of LOC101759802, LOC101782764

Participating genes (6): LOC101759802, LOC101761085, LOC101771622, LOC101782360, LOC101782764, LOC101782987

Pathway: Beta-alanine biosynthesis I
Plant Reactome R-SIT-1119567; GO: beta-alanine biosynthetic process (GO:0019483)

Part of: Amino acid biosynthesis